IMP biosynthesis via de novo pathway in Algoriphagus sanaruensis

Class: Purine metabolism. Proteins placed by automatic annotation (unreviewed entries).

Sub-pathway: IMP from 5-formamido-1-(5-phospho-D-ribosyl)imidazole-4-carboxamide
Step 1 of 1: IMP cyclohydrolase (EC 3.5.4.10); phosphoribosylaminoimidazolecarboxamide formyltransferase (EC 2.1.2.3). Genes: purH (AO498_15020, A0A142ERK9)
  IMP + H2O = 5-formamido-1-(5-phospho-D-ribosyl)imidazole-4-carboxamide [RHEA:18445]
  (6R)-10-formyltetrahydrofolate + 5-amino-1-(5-phospho-beta-D-ribosyl)imidazole-4-carboxamide = 5-formamido-1-(5-phospho-D-ribosyl)imidazole-4-carboxamide + (6S)-5,6,7,8-tetrahydrofolate [RHEA:22192]

Sub-pathway: N(1)-(5-phospho-D-ribosyl)glycinamide from 5-phospho-alpha-D-ribose 1-diphosphate
Step 2 of 2: phosphoribosylamine--glycine ligase (EC 6.3.4.13). Genes: purD (AO498_08555, A0A142EMV9)
  5-phospho-beta-D-ribosylamine + glycine + ATP = N(1)-(5-phospho-beta-D-ribosyl)glycinamide + ADP + phosphate + H(+) [RHEA:17453]

Sub-pathway: N(2)-formyl-N(1)-(5-phospho-D-ribosyl)glycinamide from N(1)-(5-phospho-D-ribosyl)glycinamide (10-formyl THF route)
Step 1 of 1: phosphoribosylglycinamide formyltransferase 1 (EC 2.1.2.2). Genes: purN (AO498_14985, A0A142ERK2)
  N(1)-(5-phospho-beta-D-ribosyl)glycinamide + (6R)-10-formyltetrahydrofolate = N(2)-formyl-N(1)-(5-phospho-beta-D-ribosyl)glycinamide + (6S)-5,6,7,8-tetrahydrofolate + H(+) [RHEA:15053]

Sub-pathway: 5-amino-1-(5-phospho-D-ribosyl)imidazole from N(2)-formyl-N(1)-(5-phospho-D-ribosyl)glycinamide
Step 1 of 2: phosphoribosylformylglycinamidine synthase (EC 6.3.5.3). Genes: purL (AO498_07330, A0A142EM68)
  N(2)-formyl-N(1)-(5-phospho-beta-D-ribosyl)glycinamide + L-glutamine + ATP + H2O = 2-formamido-N(1)-(5-O-phospho-beta-D-ribosyl)acetamidine + L-glutamate + ADP + phosphate + H(+) [RHEA:17129]
Step 2 of 2: phosphoribosylformylglycinamidine cyclo-ligase (EC 6.3.3.1). Genes: AO498_01315 (A0A142EIQ6)
  2-formamido-N(1)-(5-O-phospho-beta-D-ribosyl)acetamidine + ATP = 5-amino-1-(5-phospho-beta-D-ribosyl)imidazole + ADP + phosphate + H(+) [RHEA:23032]

Sub-pathway: 5-amino-1-(5-phospho-D-ribosyl)imidazole-4-carboxylate from 5-amino-1-(5-phospho-D-ribosyl)imidazole (N5-CAIR route)
Step 1 of 2: 5-(carboxyamino)imidazole ribonucleotide synthase (EC 6.3.4.18). Genes: purK (AO498_03620, A0A142EK21)
  5-amino-1-(5-phospho-beta-D-ribosyl)imidazole + hydrogencarbonate + ATP = 5-carboxyamino-1-(5-phospho-D-ribosyl)imidazole + ADP + phosphate + 2 H(+) [RHEA:19317]
Step 2 of 2: 5-(carboxyamino)imidazole ribonucleotide mutase (EC 5.4.99.18). Genes: purE (AO498_03625, A0A142EK22)
  5-carboxyamino-1-(5-phospho-D-ribosyl)imidazole + H(+) = 5-amino-1-(5-phospho-D-ribosyl)imidazole-4-carboxylate [RHEA:13193]

Sub-pathway: 5-amino-1-(5-phospho-D-ribosyl)imidazole-4-carboxamide from 5-amino-1-(5-phospho-D-ribosyl)imidazole-4-carboxylate
Step 1 of 2: phosphoribosylaminoimidazolesuccinocarboxamide synthase (EC 6.3.2.6). Genes: purC (AO498_10140, A0A142ENT1)
  5-amino-1-(5-phospho-D-ribosyl)imidazole-4-carboxylate + L-aspartate + ATP = (2S)-2-[5-amino-1-(5-phospho-beta-D-ribosyl)imidazole-4-carboxamido]succinate + ADP + phosphate + 2 H(+) [RHEA:22628]
Step 2 of 2: adenylosuccinate lyase (EC 4.3.2.2). Genes: AO498_15425 (A0A142ERT9)
  (2S)-2-[5-amino-1-(5-phospho-beta-D-ribosyl)imidazole-4-carboxamido]succinate = 5-amino-1-(5-phospho-beta-D-ribosyl)imidazole-4-carboxamide + fumarate [RHEA:23920]
  N(6)-(1,2-dicarboxyethyl)-AMP = fumarate + AMP [RHEA:16853]

Sub-pathway: formate from 10-formyl-5,6,7,8-tetrahydrofolate
Step 1 of 1: formyltetrahydrofolate deformylase (EC 3.5.1.10). Genes: purU (AO498_02285, A0A142EJA3)
  (6R)-10-formyltetrahydrofolate + H2O = (6S)-5,6,7,8-tetrahydrofolate + formate + H(+) [RHEA:19833]
